Organism: Oropetium thomaeum
Source: MapMan bin assignment (PLAZA 5.0)

Genes assigned to this bin (1):
- Ot_Chr2_g06258

MapMan bin: Coenzyme metabolism > chlorophyll metabolism > chlorophyll catabolism > PAO-phyllobilin pathway > pheophytin pheophorbide hydrolase (PPH)
Identifier: 7.13.2.5.2
Parent bin: Coenzyme metabolism > chlorophyll metabolism > chlorophyll catabolism > PAO-phyllobilin pathway
